Pentose phosphate pathway in Pulveribacter suum SC2-7

Genome GCF_003013695.1 (Betaproteobacteria); 5 of 8 orthologous groups present.

- Zwf, Glucose-6-phosphate dehydrogenase (COG0364; EC 1.1.1.49): C7H73_RS14440 (WP_106847295.1, 493 aa)
  D-glucose 6-phosphate + NADP(+) = 6-phospho-D-glucono-1,5-lactone + NADPH + H(+)
- Rpe, Ribulose-5-phosphate 3-epimerase (COG0036; EC 5.1.3.1): C7H73_RS01540 (WP_106845045.1, 226 aa)
  D-ribulose 5-phosphate = D-xylulose 5-phosphate
- RpiA, Ribose 5-phosphate isomerase A (COG0120; EC 5.3.1.6): C7H73_RS10215 (WP_106846549.1, 230 aa)
  aldehydo-D-ribose 5-phosphate = D-ribulose 5-phosphate
- TktA, Transketolase (COG0021; EC 2.2.1.1): C7H73_RS01085 (WP_106844961.1, 685 aa)
  D-sedoheptulose 7-phosphate + D-glyceraldehyde 3-phosphate = aldehydo-D-ribose 5-phosphate + D-xylulose 5-phosphate
- TalB, Transaldolase (COG0176; EC 2.2.1.2): C7H73_RS14435 (WP_106847294.1, 318 aa)
  D-sedoheptulose 7-phosphate + D-glyceraldehyde 3-phosphate = D-erythrose 4-phosphate + beta-D-fructose 6-phosphate
Not found in this genome: Pgl (COG0363), Gnd (COG0362), RpiB (COG0698)
